Exchange and demand reactions in Pedobacter sp. Leaf194
Subsystem of Pedobacter_sp__Leaf194_SEED_model (roschlec/phdproject), a genome-scale metabolic model of Pedobacter sp. Leaf194. It holds 69 reactions.

Boundary reactions, extracellular_0, both ways: Pb; L-alanylglycine; ala-L-Thr-L; PPi; H+; ala-L-glu-L; Cd2+; Cbl; H2O; Cu2+; L-Arabinose; Cys-Gly; GLCN; NH3; Xanthosine; Fe2+; Nicotinamide ribonucleotide; Glycerol; Gly-Met; ala-L-asp-L; Gly-Phe; Spermidine; Xylose; Gly-Cys; Putrescine; Glucuronate; Gly-Gln; Amylotriose; D-Galacturonate; Galactose; Mg; K+; Maltose; Arsenate; BET; Phosphate; Gly-Tyr; fe3; Na+; L-Proline; Mn2+; Co2+; Cl-; Hg2+; Ala-Leu; gly-asp-L; gly-pro-L; Sulfate; Maltohexaose; Gly-Leu; O2; gly-glu-L; Ala-Gln; Arsenite; met-L-ala-L; gly-asn-L; Ala-His; L-Rhamnose; CO2; Thiamine phosphate; meso-2,6-Diaminopimelate; Menaquinone 7; Heme; Riboflavin; Ca2+; ocdca; Zn2+.

Boundary reactions, cytosol_0, both ways: glycogen(n-1); Biomass.